A6I1J8
Organism: Rattus norvegicus (translated from human by orthology)
Evidence: text mining, prediction, high-throughput screens or automatic expansion of pathway diagrams; not curated as such by hand
Identifier: A6I1J8

Text-mined or predicted regulation:
Transcription factors without a cited paper, each regulates transcription of A6I1J8: Ets1, Hnf4a, Tal1 [PAZAR, DoRothEA confidence D]